Organism: Digitaria exilis
Source: MapMan bin assignment (PLAZA 5.0)

Genes assigned to this bin (2):
- Dexi7B01G0023210
- Dexi7A01G0022490

MapMan bin: Vesicle trafficking > post-Golgi trafficking > vesicle tethering > RAB-GTPase guanyl-nucleotide exchange > RAB-H1 GTPase nucleotide exchange factor (LOT)
Identifier: 22.3.4.3.1
Parent bin: Vesicle trafficking > post-Golgi trafficking > vesicle tethering > RAB-GTPase guanyl-nucleotide exchange
